Organism: Prunus persica
Source: PpersicaCyc enzyme list, placed on PMN pathways by enzyme name (computationally predicted pathway/genome database)

Steps:
1. 2 superoxide + 2 H+ => hydrogen peroxide + dioxygen (EC 1.15.1.1; location: periplasm (sensu Gram-negative Bacteria), cytosol)
   enzyme: superoxide dismutase, encoded by Prupe.6G042300, Prupe.1G347200, Prupe.6G270500, Prupe.2G262400, Prupe.6G335000, Prupe.6G112800, Prupe.2G269400, Prupe.7G005300
2. 2 hydrogen peroxide => 2 H2O + dioxygen (EC 1.11.1.6, 1.11.1.21; location: periplasm (sensu Gram-negative Bacteria), cytosol)
   enzyme: catalase, encoded by Prupe.5G011400, Prupe.5G011300

Genes (10): Prupe.6G042300, Prupe.1G347200, Prupe.6G270500, Prupe.2G262400, Prupe.6G335000, Prupe.6G112800, Prupe.2G269400, Prupe.7G005300, Prupe.5G011400, Prupe.5G011300

Pathway name: superoxide radicals degradation

Identifier: DETOX1-PWY
Synonyms: removal of superoxide radicals
Pathway class: Reactive Oxygen Species Degradation
Part of: reactive oxygen species degradation
Evidence in the reference record: experimental

Summary (from the reference record of this pathway):
General background: All organisms living in an aerobic environment are exposed to reactive oxygen species (ROS) that are formed through metabolic processes and various environmental stresses such as drought, air pollutants, UV light and high light intensities, chilling temperatures and external chemicals [PMID 11997379]. ROS such as superoxide- and hydroxyl radicals as well as hydrogen peroxide can cause significant damage to cell organelles accommodating vital metabolic processes such as photosynthesis and respiration. Plants have developed a defense system to face oxidative stress and scavenge oxidative radicals in form of enzymes that can detoxify ROS, such as superoxide dismutase (SOD) and catalase (CAT) (this pathway). Active oxygen species are produced during the beta-oxidation of fatty acids or as a result of photorespiration [PMID 8819328]. Arabidopsis thaliana, a member of the mustard family (oilseed plants) stores energy reserves preliminary as lipids that undergo β-oxidation during germination. As a result of that metabolic process H2O2 is produced which is detoxified by catalase. Superoxide radicals are by-products of any electron chain operating in plant cells which are disposed by superoxide dismutase. As a result ROS can be found in any compartment of the cell and plants have developed small gene families encoding for SOD and CAT that are operating in the various cell compartments [PMID 9765550] [PMID 9214587]. About the pathway: SOD's represent the first line of defense against ROS converting superoxide radicals to hydrogen peroxide and water. SOD's are differentiated with regard to their metal cofactor. There are iron-dependent, manganese-dependent and copper/zinc-dependent SOD's found in plants which differ not only by their metal cofactor but also by their subcellular location. FeSOD's are located in chloroplasts and are regarded as the most ancient SOD group. MnSOD's are found in the mitochondrion and the peroxisome and are structurally very similar to FeSOD's. The last group, the Cu-ZnSOD's operates in chloroplasts, the cytosol and even extracellular space. They are structurally very different from the other two SOD groups because of the different electrical properties of copper in comparison to iron or manganese that caused a major structural change of the protein [PMID 11997379]. To date seven SOD's have been identified Arabidopsis, three of them iron-dependent, three having copper as metal cofactor and one manganese-dependent SOD [PMID 1731963] [PMID 2263641] [PMID 9765550]. It has been demonstrated that a copper-chaperone (AtCCS, At1g12520) is crucial for the activation of all three Cu/Zn-dependent SOD's in Arabdiopsis. The SOD holoenzyme usually constitutes either a homodimer or a homotetramer. However, the exact composition of the SOD's in Arabidopsis is currently not known and remains to be verified (here displayed as polypeptides). Catalase is second in the defense line against active oxygen converting hydrogen peroxide into water and oxygen. Three genes encoding subunits of catalase and at least 6 catalase isoenzymes have been identified in Arabidopsis so far [PMID 12232134] [PMID 9214587] [PMID 8819328] [PMID 8668130]. Besides their implication in detoxifying ROS, catalase is thought to play a role in the signal transduction pathway in plants leading to the development of SAR (systemic aquired resistance) [PMID 7953568]. The functional protein of catalase is a tetramer but the question whether it exists as homo- or heterotetramer of the corresponding subunits remains to be investigated.
